A KEGG organism pathway
Organism: Phnomibacter ginsenosidimutans (Prokaryotes > Bacteria > Bacteroidota > Phnomibacter)
Genes are placed on KEGG's reference pathway by orthology. The organism may not use every step.
Only part of this genome's gene assignments is listed here.

Genes
  secA (GLV81_05340): preprotein translocase subunit SecA [K03070; EC 7.4.2.8]
  secE (GLV81_05715): preprotein translocase subunit SecE [K03073]
  secY (GLV81_13640): preprotein translocase subunit SecY [K03076]
  GLV81_05315: signal recognition particle protein [K03106; EC 3.6.5.4]
  ftsY (GLV81_05645): fused signal recognition particle receptor [K03110]
  tatC (GLV81_17160): sec-independent protein translocase protein TatC [K03118]
  yajC (GLV81_06290): preprotein translocase subunit YajC [K03210]

Name of this pathway: Bacterial secretion system - Phnomibacter ginsenosidimutans
KEGG pathway fls03070
Class: Environmental Information Processing > Membrane transport
